Clusters of the STRING functional association network
Organism: Oryza punctata
Each line gives the genes, then the name.

A0A0E0JW15, A0A0E0JWU4, A0A0E0JYH4, A0A0E0K197, A0A0E0KL07, A0A0E0L6Q8, A0A0E0MKP1 -> Mixed, incl. Glutathione S-transferases, class Zeta , N-terminal, and Fumarylacetoacetase-like, C-terminal
A0A0E0K9J0, A0A0E0LB06, A0A0E0LCU9, A0A0E0LF33, A0A0E0LPD9 -> Elongation factor, and No apical meristem-associated, C-terminal domain
A0A0E0JFD4, A0A0E0JGQ7, A0A0E0JRQ5, A0A0E0JUG9, A0A0E0JV01, A0A0E0JVA8, A0A0E0JVG4, A0A0E0JWA0, A0A0E0JXW9, A0A0E0JY78, A0A0E0JZU3, A0A0E0K088, A0A0E0K1N9, A0A0E0K4U1, A0A0E0K769, A0A0E0K973, A0A0E0KB37, A0A0E0KBL4, A0A0E0KCL3, A0A0E0KCU3, A0A0E0KD76, A0A0E0KDT2, A0A0E0KEY8, A0A0E0KI21, A0A0E0KI95, A0A0E0KIW7, A0A0E0KKL4, A0A0E0KKL5, A0A0E0KLM0, A0A0E0KRR2, A0A0E0KRR4, A0A0E0KSB4, A0A0E0KTP8, A0A0E0KYV2, A0A0E0L0X0, A0A0E0L1N2, A0A0E0L8C4, A0A0E0LDD8, A0A0E0LE64, A0A0E0LHI6, A0A0E0LI99, A0A0E0LIA7, A0A0E0LN56, A0A0E0LNT8, A0A0E0LRB3, A0A0E0LRH5, A0A0E0LVD6, A0A0E0LYW0, A0A0E0M0J8, A0A0E0M0S2, A0A0E0M519, A0A0E0M8B8, A0A0E0M906, A0A0E0M9A5, A0A0E0MET7, A0A0E0MFM0, A0A0E0MHU1 -> Spliceosomal snRNP complex, and Spliceosome conformational change to release U4 (or U4atac) and U1 (or U11)
A0A0E0JRQ5, A0A0E0JV01, A0A0E0JVA8, A0A0E0JVG4, A0A0E0JWA0, A0A0E0JXW9, A0A0E0JY78, A0A0E0JZU3, A0A0E0K1N9, A0A0E0K769, A0A0E0KB37, A0A0E0KBL4, A0A0E0KCL3, A0A0E0KCU3, A0A0E0KD76, A0A0E0KEY8, A0A0E0KI95, A0A0E0KKL5, A0A0E0KRR2, A0A0E0L0X0, A0A0E0L1N2, A0A0E0LHI6, A0A0E0LIA7, A0A0E0LN56, A0A0E0LRH5, A0A0E0LVD6, A0A0E0M519, A0A0E0M8B8, A0A0E0MFM0, A0A0E0MHU1 -> U2 snRNP, and Small nuclear ribonucleoprotein F
A0A0E0JRQ5, A0A0E0JV01, A0A0E0JVG4, A0A0E0JWA0, A0A0E0JXW9, A0A0E0JY78, A0A0E0K1N9, A0A0E0K769, A0A0E0KB37, A0A0E0KBL4, A0A0E0KCL3, A0A0E0KD76, A0A0E0KEY8, A0A0E0KI95, A0A0E0KKL5, A0A0E0KRR2, A0A0E0L0X0, A0A0E0L1N2, A0A0E0LHI6, A0A0E0LIA7, A0A0E0LN56, A0A0E0LRH5, A0A0E0LVD6, A0A0E0M519, A0A0E0MHU1 -> U2 snRNP, and Small nuclear ribonucleoprotein F
A0A0E0JRQ5, A0A0E0JV01, A0A0E0JVG4, A0A0E0JWA0, A0A0E0JXW9, A0A0E0JY78, A0A0E0K1N9, A0A0E0K769, A0A0E0KB37, A0A0E0KBL4, A0A0E0KCL3, A0A0E0KI95, A0A0E0KKL5, A0A0E0L0X0, A0A0E0L1N2, A0A0E0LHI6, A0A0E0LIA7, A0A0E0LN56, A0A0E0LVD6 -> U2 snRNP, and Matrin/U1-C, C2H2-type zinc finger
A0A0E0JE55, A0A0E0JK22, A0A0E0JQ96, A0A0E0JVN9, A0A0E0KFI3, A0A0E0L4T4, A0A0E0LRG2, A0A0E0M6B0, A0A0E0MF69, A0A0E0MQ27 -> Mixed, incl. Agenet domain, and delta4-3-oxosteroid 5beta-reductase activity
A0A0E0JRQ5, A0A0E0JVG4, A0A0E0JXW9, A0A0E0K769, A0A0E0KBL4, A0A0E0KI95, A0A0E0KKL5, A0A0E0L1N2, A0A0E0LIA7, A0A0E0LVD6 -> U2 snRNP
A0A0E0K769, A0A0E0KKL5, A0A0E0L1N2, A0A0E0LIA7, A0A0E0LVD6 -> U2 snRNP
A0A0E0JE55, A0A0E0JK22, A0A0E0KFI3, A0A0E0M6B0, A0A0E0MQ27 -> Mixed, incl. Agenet domain, and delta4-3-oxosteroid 5beta-reductase activity
A0A0E0JV01, A0A0E0JWA0, A0A0E0KB37, A0A0E0L0X0, A0A0E0LHI6, A0A0E0LN56 -> SLBP independent Processing of Histone Pre-mRNAs, and snRNP Sm proteins
A0A0E0KD76, A0A0E0KEY8, A0A0E0KRR2, A0A0E0M519, A0A0E0MHU1 -> SLBP independent Processing of Histone Pre-mRNAs, and snRNP70, RNA recognition motif
A0A0E0JVA8, A0A0E0JZU3, A0A0E0KCU3, A0A0E0M8B8, A0A0E0MFM0 -> Mixed, incl. PHF5-like, and Splicing factor 3B subunit 1
A0A0E0JFD4, A0A0E0JGQ7, A0A0E0JUG9, A0A0E0K088, A0A0E0K4U1, A0A0E0K973, A0A0E0KDT2, A0A0E0KI21, A0A0E0KIW7, A0A0E0KKL4, A0A0E0KLM0, A0A0E0KRR4, A0A0E0KTP8, A0A0E0KYV2, A0A0E0L8C4, A0A0E0LDD8, A0A0E0LE64, A0A0E0LI99, A0A0E0LNT8, A0A0E0LYW0, A0A0E0M0J8, A0A0E0M0S2, A0A0E0M906, A0A0E0M9A5, A0A0E0MET7 -> Mixed, incl. U4/U6 x U5 tri-snRNP complex, and Spliceosome conformational change to release U4 (or U4atac) and U1 (or U11)
A0A0E0JGQ7, A0A0E0JUG9, A0A0E0K088, A0A0E0K973, A0A0E0KDT2, A0A0E0KI21, A0A0E0KLM0, A0A0E0KRR4, A0A0E0KTP8, A0A0E0KYV2, A0A0E0L8C4, A0A0E0LDD8, A0A0E0LE64, A0A0E0LI99, A0A0E0M0J8, A0A0E0M0S2, A0A0E0M9A5, A0A0E0MET7 -> Mixed, incl. Spliceosomal tri-snRNP complex assembly, and Mitosis protein DIM1
A0A0E0K973, A0A0E0KI21, A0A0E0KLM0, A0A0E0L8C4, A0A0E0LDD8, A0A0E0M9A5 -> Mixed, incl. U5 snRNA binding, and PRP1 splicing factor, N-terminal
A0A0E0JGQ7, A0A0E0JUG9, A0A0E0K088, A0A0E0KYV2, A0A0E0M0S2 -> Spliceosomal tri-snRNP complex assembly, and Maturation of 5S rRNA
A0A0E0JFD4, A0A0E0K4U1, A0A0E0KKL4, A0A0E0LNT8, A0A0E0LYW0 -> Mixed, incl. Prp31 C-terminal, and Cyclophilin-type peptidyl-prolyl cis-trans isomerase
A0A0E0JQ96, A0A0E0JVN9, A0A0E0L4T4, A0A0E0LRG2, A0A0E0MF69 -> Mixed, incl. Protein kinase, and Leucine Rich Repeat
A0A0E0JHU8, A0A0E0JYG8, A0A0E0JYQ3, A0A0E0K2M4, A0A0E0KCP4, A0A0E0KL29, A0A0E0KL38, A0A0E0L9B1, A0A0E0LB96, A0A0E0LH16, A0A0E0LY62, A0A0E0M8Y7, A0A0E0MCE5, A0A0E0MDW9, A0A0E0MJJ1, A0A0E0MJJ5 -> Mixed, incl. Microfibrillar-associated protein 1, and Protein Red-like
A0A0E0JYG8, A0A0E0KL29, A0A0E0L9B1, A0A0E0LH16, A0A0E0MCE5 -> Mixed, incl. Protein Red-like, and U1-C, C2H2-type zinc finger
A0A0E0K2M4, A0A0E0KL38, A0A0E0LB96, A0A0E0LY62, A0A0E0M8Y7 -> Mixed, incl. FF domain, and Ubiquitin-like modifier Hub1/Ubl5
A0A0E0JJP1, A0A0E0JWD6, A0A0E0JXT1, A0A0E0KAI4, A0A0E0KCX5, A0A0E0KPS2, A0A0E0L9Y6, A0A0E0LES7, A0A0E0LQ93, A0A0E0LQH7, A0A0E0LRB5, A0A0E0LRB6 -> Mixed, incl. Splicing factor 1, helix-hairpin domain, and SWAP/Surp
A0A0E0JJP1, A0A0E0JWD6, A0A0E0JXT1, A0A0E0KCX5, A0A0E0LQH7 -> Mixed, incl. mRNA splicing factor Cwf21 domain, and Occurring C-terminal to leucine-rich repeats
A0A0E0JGH2, A0A0E0JKG0, A0A0E0JKI7, A0A0E0JKP1, A0A0E0JR88, A0A0E0JYT6, A0A0E0JZ44, A0A0E0K173, A0A0E0K227, A0A0E0K5G7, A0A0E0KA65, A0A0E0KAW1, A0A0E0KBE3, A0A0E0KC57, A0A0E0KEH2, A0A0E0KER1, A0A0E0KG56, A0A0E0KIU7, A0A0E0KKY9, A0A0E0KQY1, A0A0E0KUZ4, A0A0E0KWM4, A0A0E0L0L9, A0A0E0L230, A0A0E0L357, A0A0E0L359, A0A0E0L487, A0A0E0L598, A0A0E0L721, A0A0E0L8E4, A0A0E0L9D1, A0A0E0L9S4, A0A0E0LBB3, A0A0E0LC52, A0A0E0LFJ0, A0A0E0LFJ2, A0A0E0LFJ4, A0A0E0LJB9, A0A0E0LL37, A0A0E0LP12, A0A0E0LQV2, A0A0E0LRW2, A0A0E0LTX6, A0A0E0LWH8, A0A0E0LWI0, A0A0E0LXY9, A0A0E0M3G2, A0A0E0M6K2, A0A0E0M8E8, A0A0E0MCI6, A0A0E0MJN1, A0A0E0ML29 -> Prp19 complex, and mRNA Splicing - Major Pathway
A0A0E0JGH2, A0A0E0JKG0, A0A0E0JKP1, A0A0E0JYT6, A0A0E0JZ44, A0A0E0K173, A0A0E0K5G7, A0A0E0KA65, A0A0E0KAW1, A0A0E0KBE3, A0A0E0KC57, A0A0E0KER1, A0A0E0KIU7, A0A0E0KKY9, A0A0E0KQY1, A0A0E0KUZ4, A0A0E0KWM4, A0A0E0L0L9, A0A0E0L230, A0A0E0L357, A0A0E0L359, A0A0E0L598, A0A0E0L721, A0A0E0L8E4, A0A0E0LBB3, A0A0E0LFJ0, A0A0E0LFJ2, A0A0E0LFJ4, A0A0E0LL37, A0A0E0LP12, A0A0E0LQV2, A0A0E0LRW2, A0A0E0LTX6, A0A0E0LWH8, A0A0E0LWI0, A0A0E0LXY9, A0A0E0M3G2, A0A0E0M8E8, A0A0E0MCI6, A0A0E0ML29 -> mRNA Splicing - Major Pathway
A0A0E0JGH2, A0A0E0JKP1, A0A0E0JZ44, A0A0E0K173, A0A0E0K5G7, A0A0E0KAW1, A0A0E0KER1, A0A0E0KIU7, A0A0E0KQY1, A0A0E0KUZ4, A0A0E0KWM4, A0A0E0L0L9, A0A0E0L357, A0A0E0L359, A0A0E0L721, A0A0E0L8E4, A0A0E0LBB3, A0A0E0LFJ0, A0A0E0LFJ2, A0A0E0LFJ4, A0A0E0LL37, A0A0E0LP12, A0A0E0LQV2, A0A0E0LWH8, A0A0E0LWI0, A0A0E0LXY9, A0A0E0M3G2, A0A0E0M8E8, A0A0E0ML29 -> Mixed, incl. Prp19 complex, and Inactive poly [ADP-ribose] polymerase RCD1/SRO1-5
A0A0E0JGH2, A0A0E0JKP1, A0A0E0JZ44, A0A0E0K173, A0A0E0K5G7, A0A0E0KER1, A0A0E0KIU7, A0A0E0KQY1, A0A0E0KUZ4, A0A0E0KWM4, A0A0E0L359, A0A0E0L721, A0A0E0L8E4, A0A0E0LBB3, A0A0E0LFJ0, A0A0E0LFJ2, A0A0E0LL37, A0A0E0LQV2, A0A0E0LWH8, A0A0E0LWI0, A0A0E0LXY9, A0A0E0M3G2, A0A0E0M8E8, A0A0E0ML29 -> Prp19 complex, and mRNA Splicing - Major Pathway
A0A0E0JZ44, A0A0E0KUZ4, A0A0E0LBB3, A0A0E0LFJ0, A0A0E0LL37, A0A0E0LQV2, A0A0E0LWI0, A0A0E0LXY9, A0A0E0M8E8, A0A0E0ML29 -> Mixed, incl. mRNA splicing factor Cwf21 domain, and CBF1-interacting co-repressor CIR, N-terminal domain
A0A0E0K2E9, A0A0E0KI67, A0A0E0KZ17, A0A0E0LAM4, A0A0E0LIM3 -> Mixed, incl. Rejection of pollen from other species, and Leucine rich repeat
A0A0E0JZ44, A0A0E0LL37, A0A0E0LQV2, A0A0E0LXY9, A0A0E0ML29 -> Mixed, incl. Cyclophilin-type peptidyl-prolyl cis-trans isomerase, cyclophilin A-like, and Primary miRNA processing
A0A0E0JKP1, A0A0E0K5G7, A0A0E0KER1, A0A0E0KIU7, A0A0E0KQY1, A0A0E0KWM4, A0A0E0L359, A0A0E0L8E4, A0A0E0LFJ2, A0A0E0M3G2 -> Prp19 complex, and SKIP/SNW domain
A0A0E0K5G7, A0A0E0KQY1, A0A0E0KWM4, A0A0E0L359, A0A0E0L8E4 -> Mixed, incl. Torus domain, and SKIP/SNW domain
A0A0E0KAW1, A0A0E0L0L9, A0A0E0L357, A0A0E0LFJ4, A0A0E0LP12 -> Pre-mRNA-splicing factor Syf1-like, and mRNA splicing factor SYF2
A0A0E0JKG0, A0A0E0JYT6, A0A0E0KA65, A0A0E0KBE3, A0A0E0KC57, A0A0E0KKY9, A0A0E0L230, A0A0E0L598, A0A0E0LRW2, A0A0E0LTX6, A0A0E0MCI6 -> Mixed, incl. DNA/RNA helicase, ATP-dependent, DEAH-box type, conserved site, and Ubiquitin-ubiquitin ligase activity
A0A0E0JKG0, A0A0E0JYT6, A0A0E0KA65, A0A0E0KBE3, A0A0E0MCI6 -> Mixed, incl. Ubiquitin-ubiquitin ligase activity, and Initiation factor eIF-4 gamma, MA3
A0A0E0JKI7, A0A0E0JR88, A0A0E0K227, A0A0E0KEH2, A0A0E0KG56, A0A0E0L487, A0A0E0L9D1, A0A0E0L9S4, A0A0E0LC52, A0A0E0LJB9, A0A0E0M6K2, A0A0E0MJN1 -> Mixed, incl. Pre-mRNA-splicing factor Syf1-like, and BUD31/G10-related, conserved site
A0A0E0K227, A0A0E0KEH2, A0A0E0KG56, A0A0E0L487, A0A0E0L9D1 -> Mixed, incl. SKIP/SNW domain, and Zinc-finger of C2H2 type
A0A0E0JDI2, A0A0E0KHY4, A0A0E0KKS3, A0A0E0L2J6, A0A0E0MCX2, A0A0E0MD67 -> Mixed, incl. Receptor serine/threonine kinase binding, and FBD
A0A0E0JGR5, A0A0E0K7B6, A0A0E0KPA0, A0A0E0L6U3, A0A0E0M8H4 -> Prp19 complex
